L-histidine biosynthesis in Marinobacter subterrani

Class: Amino-acid biosynthesis. Proteins placed by automatic annotation (unreviewed entries).

Sub-pathway: L-histidine from 5-phospho-alpha-D-ribose 1-diphosphate
Step 1 of 9: ATP phosphoribosyltransferase (EC 2.4.2.17). Genes: hisG (Msub_11860, A0A0J7JCY8)
  1-(5-phospho-beta-D-ribosyl)-ATP + diphosphate = 5-phospho-alpha-D-ribose 1-diphosphate + ATP [RHEA:18473]
Step 2 of 9: phosphoribosyl-ATP diphosphatase (EC 3.6.1.31). Genes: hisE (Msub_12697, A0A0J7JF05)
  1-(5-phospho-beta-D-ribosyl)-ATP + H2O = 1-(5-phospho-beta-D-ribosyl)-5'-AMP + diphosphate + H(+) [RHEA:22828]
Step 3 of 9: phosphoribosyl-AMP cyclohydrolase (EC 3.5.4.19); phosphoribosyl-ATP diphosphatase (EC 3.6.1.31). Genes: hisI (Msub_12696, A0A0J7JDA5)
  1-(5-phospho-beta-D-ribosyl)-5'-AMP + H2O = 1-(5-phospho-beta-D-ribosyl)-5-[(5-phospho-beta-D-ribosylamino)methylideneamino]imidazole-4-carboxamide [RHEA:20049]
  1-(5-phospho-beta-D-ribosyl)-ATP + H2O = 1-(5-phospho-beta-D-ribosyl)-5'-AMP + diphosphate + H(+) [RHEA:22828]
Step 4 of 9: 1-(5-phosphoribosyl)-5-[(5-phosphoribosylamino)methylideneamino]imidazole-4-carboxamide isomerase (EC 5.3.1.16). Genes: hisA (Msub_12494, A0A0J7JEG7)
  1-(5-phospho-beta-D-ribosyl)-5-[(5-phospho-beta-D-ribosylamino)methylideneamino]imidazole-4-carboxamide = 5-[(5-phospho-1-deoxy-D-ribulos-1-ylimino)methylamino]-1-(5-phospho-beta-D-ribosyl)imidazole-4-carboxamide [RHEA:15469]
Step 5 of 9: imidazole glycerol-phosphate synthase (EC 4.3.2.10). Genes: hisF (Msub_12493, A0A0J7JCP1)
  5-[(5-phospho-1-deoxy-D-ribulos-1-ylimino)methylamino]-1-(5-phospho-beta-D-ribosyl)imidazole-4-carboxamide + L-glutamine = D-erythro-1-(imidazol-4-yl)glycerol 3-phosphate + 5-amino-1-(5-phospho-beta-D-ribosyl)imidazole-4-carboxamide + L-glutamate + H(+) [RHEA:24793]
Step 5 of 9: imidazole glycerol-phosphate synthase (EC 4.3.2.10); glutaminase (EC 3.5.1.2). Genes: hisH (Msub_12495, A0A0J7M5P8)
  5-[(5-phospho-1-deoxy-D-ribulos-1-ylimino)methylamino]-1-(5-phospho-beta-D-ribosyl)imidazole-4-carboxamide + L-glutamine = D-erythro-1-(imidazol-4-yl)glycerol 3-phosphate + 5-amino-1-(5-phospho-beta-D-ribosyl)imidazole-4-carboxamide + L-glutamate + H(+) [RHEA:24793]
  L-glutamine + H2O = L-glutamate + NH4(+) [RHEA:15889]
Step 6 of 9: imidazoleglycerol-phosphate dehydratase (EC 4.2.1.19). Genes: hisB (Msub_12496, A0A0J7JES7)
  D-erythro-1-(imidazol-4-yl)glycerol 3-phosphate = 3-(imidazol-4-yl)-2-oxopropyl phosphate + H2O [RHEA:11040]
Step 7 of 9: histidinol-phosphate transaminase (EC 2.6.1.9). Genes: hisC (Msub_10273, A0A0J7J7H7), hisC (Msub_11858, A0A0J7JCR6)
  L-histidinol phosphate + 2-oxoglutarate = 3-(imidazol-4-yl)-2-oxopropyl phosphate + L-glutamate [RHEA:23744]
Step 9 of 9: histidinol dehydrogenase (EC 1.1.1.23). Genes: hisD (Msub_11859, A0A0J7M3V5)
  L-histidinol + 2 NAD(+) + H2O = L-histidine + 2 NADH + 3 H(+) [RHEA:20641]

Not placed at a step:
Other members. Genes: hisZ (Msub_11923, A0A0J7JCY1)
